Organism: Thalassococcus profundi. Proteins placed by automatic annotation (unreviewed entries).

Sub-pathway: glycine from L-threonine
Step 2 of 2: glycine C-acetyltransferase (EC 2.3.1.29). Genes: kbl (DU478_01010, A0A369TTL1)
  glycine + acetyl-CoA = (2S)-2-amino-3-oxobutanoate + CoA [RHEA:20736]

Pathway: L-threonine degradation via oxydo-reductase pathway (amino-acid degradation) in Thalassococcus profundi.
